Organism: Aureobasidium melanogenum CBS 110374. Proteins placed by automatic annotation (unreviewed entries).

Other members. Genes: M437DRAFT_45890 (A0A074VX23), M437DRAFT_37780 (A0A074W2W0)

Pathway: biotin biosynthesis (cofactor biosynthesis) in Aureobasidium melanogenum CBS 110374.
